Organism: Bifidobacterium dentium Bd1. Proteins placed by automatic annotation (unreviewed entries).

Sub-pathway: ppGpp from GTP
Step 1 of 2: GTP diphosphokinase (EC 2.7.6.5). Genes: relA1 (BDP_1398, D2QB21)
  GTP + ATP = guanosine 3'-diphosphate 5'-triphosphate + AMP [RHEA:22088]

Pathway: ppGpp biosynthesis (purine metabolism) in Bifidobacterium dentium Bd1.
